# Carbon fixation in photosynthetic organisms - Pseudomonas bubulae
KEGG pathway pbub00710
Organism: Pseudomonas bubulae (Prokaryotes > Bacteria > other Gammaproteobacteria > Pseudomonas)
Projected from a reference pathway through KEGG orthologs, so not all of it need apply to this organism.
Only part of this genome's gene assignments is listed here.
Class: Metabolism > Energy metabolism

## Reductive pentose phosphate cycle (Calvin cycle) (module M00165, partly present)
1. CO2 + D-Ribulose 1,5-bisphosphate => 3-Phospho-D-glycerate. Reaction R00024.
2. 3-Phospho-D-glycerate => 3-Phospho-D-glyceroyl phosphate. Reaction R01512.
3. 3-Phospho-D-glyceroyl phosphate => D-Glyceraldehyde 3-phosphate. Reaction R01061 or R01063.
4. D-Glyceraldehyde 3-phosphate <=> Glycerone phosphate (R01015, EC 5.3.1.1). Catalysed by triosephosphate isomerase (TIM): tpiA (V6B39_00245).
5. D-Glyceraldehyde 3-phosphate + Glycerone phosphate => D-Fructose 1,6-bisphosphate. D-Fructose 1,6-bisphosphate <=> Glycerone phosphate + D-Glyceraldehyde 3-phosphate (R01068, EC 4.1.2.13). Catalysed by fructose-bisphosphate aldolase, class II: fba (V6B39_05875).
6. D-Fructose 1,6-bisphosphate => D-Fructose 6-phosphate. Reaction R00762.
7. D-Fructose 6-phosphate + D-Glyceraldehyde 3-phosphate <=> D-Erythrose 4-phosphate + D-Xylulose 5-phosphate (R01067, EC 2.2.1.1). Catalysed by transketolase: tkt (V6B39_05855).
8. D-Erythrose 4-phosphate + Glycerone phosphate => Sedoheptulose 1,7-bisphosphate. Sedoheptulose 1,7-bisphosphate <=> Glycerone phosphate + D-Erythrose 4-phosphate (R01829, EC 4.1.2.13). Catalysed by fructose-bisphosphate aldolase, class II: fba.
9. From the product of step 7: D-Erythrose 4-phosphate + D-Fructose 6-phosphate => Sedoheptulose 7-phosphate + D-Glyceraldehyde 3-phosphate. Sedoheptulose 7-phosphate + D-Glyceraldehyde 3-phosphate <=> D-Erythrose 4-phosphate + D-Fructose 6-phosphate (R08575, EC 2.2.1.2). Catalysed by transaldolase: tal (V6B39_13145).
10. From the product of step 8: Sedoheptulose 1,7-bisphosphate => Sedoheptulose 7-phosphate. Reaction R01845.
11. Sedoheptulose 7-phosphate + D-Glyceraldehyde 3-phosphate <=> D-Ribose 5-phosphate + D-Xylulose 5-phosphate (R01641, EC 2.2.1.1). Catalysed by transketolase: tkt.
12. D-Ribose 5-phosphate <=> D-Ribulose 5-phosphate (R01056, EC 5.3.1.6). Catalysed by ribose 5-phosphate isomerase A: rpiA (V6B39_04420).
13. From the product of step 11: D-Xylulose 5-phosphate => D-Ribulose 5-phosphate. D-Ribulose 5-phosphate <=> D-Xylulose 5-phosphate (R01529, EC 5.1.3.1). Catalysed by ribulose-phosphate 3-epimerase: rpe (V6B39_06185).
14. D-Ribulose 5-phosphate => D-Ribulose 1,5-bisphosphate. Reaction R01523.

## C4-dicarboxylic acid cycle, phosphoenolpyruvate carboxykinase type (module M00170, partly present)
1. Phosphoenolpyruvate => Oxaloacetate. Orthophosphate + Oxaloacetate <=> H2O + Phosphoenolpyruvate + CO2 (R00345, EC 4.1.1.31). Catalysed by phosphoenolpyruvate carboxylase: ppc (V6B39_22075).
2. Oxaloacetate <=> L-Aspartate. Reaction R00355.
3. L-Aspartate <=> Oxaloacetate. Reaction R00355.
4. Oxaloacetate => Phosphoenolpyruvate. ATP + Oxaloacetate <=> ADP + Phosphoenolpyruvate + CO2 (R00341, EC 4.1.1.49). Catalysed by phosphoenolpyruvate carboxykinase (ATP): V6B39_02510.
